# Cell wall organisation > pectin > homogalacturonan > modification and degradation

Organism: Malus domestica
Source: MapMan bin assignment (PLAZA 5.0)

Cell wall organisation > pectin > homogalacturonan > modification and degradation > pectin methylesterase (85):
MD01G1105400, MD01G1173100, MD01G1173200, MD01G1220700, MD02G1067000, MD02G1100100, MD02G1100400, MD02G1104200, MD02G1104300, MD02G1104400, MD02G1104500, MD02G1104600, MD02G1105100, MD02G1190500, MD02G1207900, MD02G1238800, MD02G1238900, MD02G1266400, MD02G1266500, MD03G1186900, MD03G1290900, MD03G1291000, MD04G1008100, MD04G1028900, MD04G1029100,
MD04G1029600, MD04G1030100, MD04G1198000, MD04G1198100, MD04G1225800, MD05G1341800, MD06G1019500, MD06G1058600, MD07G1053200, MD07G1053300, MD07G1077900, MD07G1078000, MD07G1118200, MD07G1239900, MD07G1255000, MD07G1289200, MD08G1029800, MD08G1195600, MD09G1054900, MD09G1139900, MD09G1172600, MD09G1172900, MD11G1195100, MD11G1195300, MD11G1195400,
MD11G1195500, MD11G1201900, MD11G1307200, MD11G1307500, MD12G1104100, MD12G1205100, MD12G1210600, MD12G1210700, MD13G1062700, MD13G1153000, MD13G1164500, MD13G1164600, MD13G1164800, MD15G1014700, MD15G1025000, MD15G1025200, MD15G1197500, MD15G1223400, MD15G1224600, MD15G1224800, MD15G1224900, MD15G1383500, MD16G1021900, MD16G1022000, MD16G1022100,
MD16G1022200, MD16G1136400, MD16G1153400, MD16G1164200, MD16G1164300, MD17G1053000, MD17G1129300, MD17G1154400, MD17G1154500, MD17G1283800

Identifier: 21.3.1.2
Parent bin: Cell wall organisation > pectin > homogalacturonan
Child terms with annotated genes: Cell wall organisation > pectin > homogalacturonan > modification and degradation > pectin methylesterase (85)
